# Valine, leucine and isoleucine degradation - Chryseobacterium oryzae
KEGG pathway corz00280
Organism: Chryseobacterium oryzae (Prokaryotes > Bacteria > Bacteroidota > Chryseobacterium)
The steps and any description are KEGG's general ones. This genome's genes are matched to them by orthology.
Class: Metabolism > Amino acid metabolism

[Propanoyl-CoA metabolism, propanoyl-CoA => succinyl-CoA (module M00741, partly present)]
Step 1: Propanoyl-CoA => (S)-Methylmalonyl-CoA. Reaction R01859. No gene is listed for this step.
Step 2: (S)-Methylmalonyl-CoA <=> (R)-Methylmalonyl-CoA. (R)-Methylmalonyl-CoA <=> (S)-Methylmalonyl-CoA (R02765, EC 5.1.99.1). Catalysed by methylmalonyl-CoA/ethylmalonyl-CoA epimerase: mce (MTP08_02560).
Step 3: (R)-Methylmalonyl-CoA <=> Succinyl-CoA (R00833, EC 5.4.99.2). Catalysed by methylmalonyl-CoA mutase: MTP08_05605, scpA (MTP08_13145).

[Further reactions]
* L-Leucine <=> 4-Methyl-2-oxopentanoate. L-Leucine + 2-Oxoglutarate <=> 4-Methyl-2-oxopentanoate + L-Glutamate (R01090, EC 2.6.1.42). Catalysed by branched-chain amino acid aminotransferase: MTP08_06680.
* 4-Methyl-2-oxopentanoate + Thiamin diphosphate => 3-Methyl-1-hydroxybutyl-ThPP. 4-Methyl-2-oxopentanoate + Thiamin diphosphate <=> 3-Methyl-1-hydroxybutyl-ThPP + CO2 (R07601, EC 1.2.4.4). Catalysed by 2-oxoisovalerate dehydrogenase E1 component: MTP08_02880.
* 3-Methyl-1-hydroxybutyl-ThPP + Enzyme N6-(lipoyl)lysine <=> [Dihydrolipoyllysine-residue (2-methylpropanoyl)transferase] S-(3-methylbutanoyl)dihydrolipoyllysine + Thiamin diphosphate (R07602, EC 1.2.4.4). Catalysed by 2-oxoisovalerate dehydrogenase E1 component: MTP08_02880.
* Enzyme N6-(dihydrolipoyl)lysine => Enzyme N6-(lipoyl)lysine. Enzyme N6-(dihydrolipoyl)lysine + NAD+ <=> Enzyme N6-(lipoyl)lysine + NADH + H+ (R07618, EC 1.8.1.4). Catalysed by dihydrolipoyl dehydrogenase: lpdA (MTP08_08275), lpdA (MTP08_08900).
* 3-Methylcrotonyl-CoA => 3-Methylglutaconyl-CoA. ATP + 3-Methylcrotonyl-CoA + HCO3- <=> ADP + Orthophosphate + 3-Methylglutaconyl-CoA (R04138, EC 6.4.1.4). Catalysed by 3-methylcrotonyl-CoA carboxylase beta subunit: MTP08_03875.
* (S)-3-Hydroxy-3-methylglutaryl-CoA => Acetoacetate. (S)-3-Hydroxy-3-methylglutaryl-CoA <=> Acetyl-CoA + Acetoacetate (R01360, EC 4.1.3.4). Catalysed by hydroxymethylglutaryl-CoA lyase: MTP08_00455.
* 3-Methyl-2-oxobutanoic acid + Thiamin diphosphate => 2-Methyl-1-hydroxypropyl-ThPP. 3-Methyl-2-oxobutanoic acid + Thiamin diphosphate <=> 2-Methyl-1-hydroxypropyl-ThPP + CO2 (R07599, EC 1.2.4.4). Catalysed by 2-oxoisovalerate dehydrogenase E1 component: MTP08_02880.
* 2-Methyl-1-hydroxypropyl-ThPP + Enzyme N6-(lipoyl)lysine <=> [Dihydrolipoyllysine-residue (2-methylpropanoyl)transferase] S-(2-methylpropanoyl)dihydrolipoyllysine + Thiamin diphosphate (R07600, EC 1.2.4.4). Catalysed by 2-oxoisovalerate dehydrogenase E1 component: MTP08_02880.
* (S)-3-Methyl-2-oxopentanoic acid + Thiamin diphosphate => 2-Methyl-1-hydroxybutyl-ThPP. (S)-3-Methyl-2-oxopentanoic acid + Thiamin diphosphate <=> 2-Methyl-1-hydroxybutyl-ThPP + CO2 (R07603, EC 1.2.4.4). Catalysed by 2-oxoisovalerate dehydrogenase E1 component: MTP08_02880.
* Enzyme N6-(lipoyl)lysine + 2-Methyl-1-hydroxybutyl-ThPP => [Dihydrolipoyllysine-residue (2-methylpropanoyl)transferase] S-(2-methylbutanoyl)dihydrolipoyllysine + Thiamin diphosphate. 2-Methyl-1-hydroxybutyl-ThPP + Enzyme N6-(lipoyl)lysine <=> [Dihydrolipoyllysine-residue (2-methylpropanoyl)transferase] S-(2-methylbutanoyl)dihydrolipoyllysine + Thiamin diphosphate (R07604, EC 1.2.4.4). Catalysed by 2-oxoisovalerate dehydrogenase E1 component: MTP08_02880.
* 2-Methylacetoacetyl-CoA => Propanoyl-CoA + Acetyl-CoA. Propanoyl-CoA + Acetyl-CoA <=> CoA + 2-Methylacetoacetyl-CoA (R00927, EC 2.3.1.16). Catalysed by acetyl-CoA acyltransferase: MTP08_07565.
* Acetyl-CoA <=> Acetoacetyl-CoA. 2 Acetyl-CoA <=> CoA + Acetoacetyl-CoA (R00238, EC 2.3.1.16, 2.3.1.9). Catalysed by acetyl-CoA C-acetyltransferase: MTP08_05675; acetyl-CoA acyltransferase: MTP08_07565.
* Acetyl-CoA + Acetoacetyl-CoA => (S)-3-Hydroxy-3-methylglutaryl-CoA. (S)-3-Hydroxy-3-methylglutaryl-CoA + CoA <=> Acetyl-CoA + H2O + Acetoacetyl-CoA (R01978, EC 2.3.3.10). Catalysed by hydroxymethylglutaryl-CoA synthase: MTP08_09160.
* (S)-Methylmalonate semialdehyde => Methylmalonate. (S)-Methylmalonate semialdehyde + NAD+ + H2O <=> Methylmalonate + NADH + H+ (R03869, EC 1.2.1.3). Catalysed by aldehyde dehydrogenase (NAD+): MTP08_04855.
* Acetoacetate <=> Acetoacetyl-CoA. Succinyl-CoA + Acetoacetate <=> Succinate + Acetoacetyl-CoA (R00410, EC 2.8.3.5). Catalysed by 3-oxoacid CoA-transferase subunit A: MTP08_04405; 3-oxoacid CoA-transferase subunit B: MTP08_04410.
* L-Valine <=> 3-Methyl-2-oxobutanoic acid. L-Valine + 2-Oxoglutarate <=> 3-Methyl-2-oxobutanoic acid + L-Glutamate (R01214, EC 2.6.1.42). Catalysed by branched-chain amino acid aminotransferase: MTP08_06680.
* L-Isoleucine <=> (S)-3-Methyl-2-oxopentanoic acid. L-Isoleucine + 2-Oxoglutarate <=> (S)-3-Methyl-2-oxopentanoic acid + L-Glutamate (R02199, EC 2.6.1.42). Catalysed by branched-chain amino acid aminotransferase: MTP08_06680.
